Glycolate biosynthesis in Marinomonas piezotolerans

Class: Organic acid metabolism. Proteins placed by automatic annotation (unreviewed entries).

Sub-pathway: glycolate from 2-phosphoglycolate
Step 1 of 1: phosphoglycolate phosphatase (EC 3.1.3.18). Genes: DN730_08540 (A0A370U9H6)
  2-phosphoglycolate + H2O = glycolate + phosphate [RHEA:14369]
